A KEGG organism pathway
Organism: Mycolicibacterium diernhoferi (Prokaryotes > Bacteria > Actinomycetota > Mycolicibacterium)
Derived from the reference map by orthology, which does not show that the pathway is active here.

Reactions
* 2,5-Dioxopentanoate => 2-Oxoglutarate. 2,5-Dioxopentanoate + NADP+ + H2O <=> 2-Oxoglutarate + NADPH + H+ (R00264, EC 1.2.1.26). Catalysed by 2,5-dioxopentanoate dehydrogenase: K0O62_26375.
* D-Arginine => D-Ornithine. D-Arginine + H2O <=> D-Ornithine + Urea (R02458, EC 3.5.3.10). Catalysed by guanidinobutyrase / D-arginase: speB (K0O62_01610), speB (K0O62_04660), speB (K0O62_15435).
* L-Alanine <=> D-Alanine (R00401, EC 5.1.1.1). Catalysed by alanine racemase: alr (K0O62_06945).
* D-Alanine => D-Alanyl-D-alanine. ATP + 2 D-Alanine <=> ADP + Orthophosphate + D-Alanyl-D-alanine (R01150, EC 6.3.2.4). Catalysed by D-alanine-D-alanine ligase: K0O62_10760.
* D-Glutamine => D-Glutamate. D-Glutamine + H2O <=> D-Glutamate + Ammonia (R01579, EC 3.5.1.2). Catalysed by glutaminase: glsA (K0O62_21065); phosphoribosylformylglycinamidine synthase subunit PurQ / glutaminase: purQ (K0O62_24915).
* D-Glutamate => UDP-N-acetylmuramoyl-L-alanyl-D-glutamate. ATP + UDP-N-acetylmuramoyl-L-alanine + D-Glutamate <=> ADP + Orthophosphate + UDP-N-acetylmuramoyl-L-alanyl-D-glutamate (R02783, EC 6.3.2.9). Catalysed by UDP-N-acetylmuramoylalanine--D-glutamate ligase: murD (K0O62_13465).
* D-Phenylalanine => Phenylpyruvate. D-Phenylalanine + H2O + Quinone <=> Phenylpyruvate + Ammonia + Hydroquinone (R01374, EC 1.4.5.1). Catalysed by D-amino-acid dehydrogenase: K0O62_08670, K0O62_18640, K0O62_24730.
* LL-2,6-Diaminoheptanedioate <=> meso-2,6-Diaminoheptanedioate (R02735, EC 5.1.1.7). Catalysed by diaminopimelate epimerase: dapF (K0O62_12255).
* meso-2,6-Diaminoheptanedioate => L-Lysine. meso-2,6-Diaminoheptanedioate <=> L-Lysine + CO2 (R00451, EC 4.1.1.20). Catalysed by diaminopimelate decarboxylase: lysA (K0O62_21220).

Compounds on the reference map, across all species
Pyruvate; L-Glutamate; 2-Oxoglutarate; Oxaloacetate; Glycine; L-Alanine; L-Lysine; L-Aspartate; L-Arginine; L-Glutamine; L-Serine; L-Methionine; L-Ornithine; L-Phenylalanine; Acetaldehyde; L-Cysteine; D-Alanine; Putrescine; L-Histidine; L-Proline; Phenylpyruvate; L-Threonine; D-Glutamate; D-Aspartate; 5-Aminopentanoate; 2,5-Dioxopentanoate; D-Ornithine; N-Acetyl-L-glutamate; LL-2,6-Diaminoheptanedioate; meso-2,6-Diaminoheptanedioate; UDP-N-acetylmuramoyl-L-alanyl-D-glutamate; D-Lysine; D-Serine; D-Proline; D-Arginine; D-Cysteine; D-Glutamine; D-Threonine; D-Methionine; D-Alanyl-D-alanine; 5-Amino-2-oxopentanoic acid; Hydroxyproline; 4-Methylthio-2-oxobutanoic acid; Bacitracin; Cadaverine; D-Lombricine; 5-Oxo-D-proline; D-Phenylalanine; N-Phospho-D-lombricine; 6-Amino-2-oxohexanoate; 2-Amino-4-oxopentanoic acid; cis-4-Hydroxy-D-proline; 1-Pyrroline-2-carboxylate; 5-Guanidino-2-oxopentanoate; 5-D-Glutamyl-D-glutamyl-peptide; (2R,4S)-2,4-Diaminopentanoate; O-D-Alanyl-poly(ribitol phosphate); 1-Pyrroline-4-hydroxy-2-carboxylate; D-Alanyl-alanyl-poly(glycerolphosphate); (2R,5S)-2,5-Diaminohexanoate; N-Acetyl-D-phenylalanine; 2-Amino-5-oxohexanoate; Linatine; 2-Oxo-4-hydroxy-5-aminovalerate; Pyrrole-2-carboxylate; D-Histidine; Staphylopine; (2S)-2-Amino-4-{[(1R)-1-carboxy-2-(1H-imidazol-4-yl)ethyl]amino}butanoate; N-Acetyl-D-glutamate

The pathway described above: D-Amino acid metabolism - Mycolicibacterium diernhoferi
KEGG pathway mdf00470
Class: Metabolism > Metabolism of other amino acids

Related pathways
* Glycolysis / Gluconeogenesis; Citrate cycle (TCA cycle); Alanine, aspartate and glutamate metabolism; Glycine, serine and threonine metabolism; Cysteine and methionine metabolism; Lysine biosynthesis; Lysine degradation; Arginine and proline metabolism; Histidine metabolism; Phenylalanine metabolism; Peptidoglycan biosynthesis; Pyruvate metabolism
